Lipoprotein biosynthesis (N-acyl transfer) in Corynebacterium callunae DSM 20147

Class: Protein modification. Proteins placed by automatic annotation (unreviewed entries).

Member: apolipoprotein N-acyltransferase (EC 2.3.1.269). Genes: lnt (H924_06790, M1UU55)
  N-terminal S-1,2-diacyl-sn-glyceryl-L-cysteinyl-[lipoprotein] + a glycerophospholipid = N-acyl-S-1,2-diacyl-sn-glyceryl-L-cysteinyl-[lipoprotein] + a 2-acyl-sn-glycero-3-phospholipid + H(+) [RHEA:48228]
